UMP biosynthesis via de novo pathway in Sporolactobacillus laevolacticus DSM 442

Class: Pyrimidine metabolism. Proteins placed by automatic annotation (unreviewed entries).

Sub-pathway: (S)-dihydroorotate from bicarbonate
Step 1 of 3: carbamoyl-phosphate synthase (glutamine-hydrolyzing) (EC 6.3.5.5); glutaminase (EC 3.5.1.2). Genes: carA (P343_06675, V6IZQ1), carA (P343_03275, V6IZU9)
  hydrogencarbonate + L-glutamine + 2 ATP + H2O = carbamoyl phosphate + L-glutamate + 2 ADP + phosphate + 2 H(+) [RHEA:18633]
  L-glutamine + H2O = L-glutamate + NH4(+) [RHEA:15889]
Step 1 of 3: carbamoyl-phosphate synthase (glutamine-hydrolyzing) (EC 6.3.5.5); carbamoyl-phosphate synthase (ammonia) (EC 6.3.4.16). Genes: carB (P343_06670, V6IY77), carB (P343_03270, V6IZZ2)
  hydrogencarbonate + L-glutamine + 2 ATP + H2O = carbamoyl phosphate + L-glutamate + 2 ADP + phosphate + 2 H(+) [RHEA:18633]
  hydrogencarbonate + NH4(+) + 2 ATP = carbamoyl phosphate + 2 ADP + phosphate + 2 H(+) [RHEA:18029]
Step 2 of 3: aspartate carbamoyltransferase (EC 2.1.3.2). Genes: pyrB (P343_03280, V6J8K7)
  carbamoyl phosphate + L-aspartate = N-carbamoyl-L-aspartate + phosphate + H(+) [RHEA:20013]

Sub-pathway: orotate from (S)-dihydroorotate (NAD(+) route)
Step 1 of 1: dihydroorotate dehydrogenase (NAD(+)) (EC 1.3.1.14). Genes: pyrD (P343_03260, V6J009), pyrD (P343_05775, V6J0F0)
  (S)-dihydroorotate + NAD(+) = orotate + NADH + H(+) [RHEA:13513]
  (S)-dihydroorotate + A = orotate + AH2 [RHEA:18073]
Step 1 of 1: dihydroorotate dehydrogenase (NAD(+)) (EC 1.3.1.14); dihydroorotate oxidase (fumarate) (EC 1.3.98.1). Genes: pyrD (P343_05810, V6J0F5)
  (S)-dihydroorotate + NAD(+) = orotate + NADH + H(+) [RHEA:13513]
  (S)-dihydroorotate + fumarate = orotate + succinate [RHEA:30059]
  (S)-dihydroorotate + A = orotate + AH2 [RHEA:18073]

Sub-pathway: UMP from orotate
Step 1 of 2: orotate phosphoribosyltransferase (EC 2.4.2.10). Genes: pyrE (P343_15585, V6IUP2), pyrE (P343_03250, V6IZU4)
  orotidine 5'-phosphate + diphosphate = orotate + 5-phospho-alpha-D-ribose 1-diphosphate [RHEA:10380]
Step 2 of 2: orotidine-5'-phosphate decarboxylase (EC 4.1.1.23). Genes: pyrF (P343_03255, V6J8K1)
  orotidine 5'-phosphate + H(+) = UMP + CO2 [RHEA:11596]

Not placed at a step:
Other members. Genes: pyrK (P343_03265, V6J1S4)
